Cellulose degradation in Talaromyces marneffei ATCC 18224

Class: Glycan metabolism. Proteins placed by automatic annotation (unreviewed entries).

Other members. Genes: PMAA_024440 (B6Q6E8), PMAA_036290 (B6Q884), PMAA_064750 (B6QB23), PMAA_082470 (B6QFK6), PMAA_098830 (B6QIU8)
